Histidine metabolism in Corynebacterium ulceribovis DSM 45146
Subsystem of EMBL GEMs Corynebacterium ulceribovis DSM 45146, a genome-scale metabolic model of Corynebacterium ulceribovis DSM 45146. It holds 10 reactions and 10 genes.
The model file names no subsystems; reactions are grouped by the subsystem or pathway that their identifiers have in BiGG, VMH, KEGG or MetaCyc, so a group may be only a fragment of its pathway.

- ATP + Alpha-D-Ribose 5-phosphate <-> AMP + H+ + 5-Phospho-alpha-D-ribose 1-diphosphate in the cytosol. Phosphoribosylpyrophosphate synthetase (EC 2.7.6.1), encoded by WP_018023518.1.
- ATP + 5-Phospho-alpha-D-ribose 1-diphosphate -> Diphosphate + 1-(5-Phosphoribosyl)-ATP in the cytosol. ATP phosphoribosyltransferase (EC 2.4.2.17), encoded by WP_018024039.1.
- H2O + 1-(5-Phosphoribosyl)-ATP -> H+ + Diphosphate + 1-(5-Phosphoribosyl)-AMP in the cytosol. Phosphoribosyl-ATP pyrophosphatase (EC 3.6.1.31), encoded by WP_018024038.1.
- H2O + 1-(5-Phosphoribosyl)-AMP -> 1-(5-Phosphoribosyl)-5-[(5-phosphoribosylamino)methylideneamino]imidazole-4-carboxamide in the cytosol. Phosphoribosyl-AMP cyclohydrolase (EC 3.5.4.19), encoded by WP_018024701.1.
- 1-(5-Phosphoribosyl)-5-[(5-phosphoribosylamino)methylideneamino]imidazole-4-carboxamide <-> 5-[(5-phospho-1-deoxyribulos-1-ylamino)methylideneamino]-1-(5-phosphoribosyl)imidazole-4-carboxamide in the cytosol. 1-(5-phosphoribosyl)-5-[(5-phosphoribosylamino)methylideneamino)imidazole-4-carboxamide isomerase (EC 5.3.1.16), encoded by WP_018024698.1.
- L-Glutamine + 5-[(5-phospho-1-deoxyribulos-1-ylamino)methylideneamino]-1-(5-phosphoribosyl)imidazole-4-carboxamide -> 5-Amino-1-(5-Phospho-D-ribosyl)imidazole-4-carboxamide + D-erythro-1-(Imidazol-4-yl)glycerol 3-phosphate + L-Glutamate + H+ in the cytosol. Imidazole-glycerol-3-phosphate synthase (EC 4.1.3.-), encoded by WP_018024700.1.
- D-erythro-1-(Imidazol-4-yl)glycerol 3-phosphate -> H2O + 3-(Imidazol-4-yl)-2-oxopropyl phosphate in the cytosol. Imidazoleglycerol-phosphate dehydratase (EC 4.2.1.19), encoded by WP_018024694.1.
- L-Glutamate + 3-(Imidazol-4-yl)-2-oxopropyl phosphate -> 2-Oxoglutarate + L-Histidinol phosphate in the cytosol. Histidinol-phosphate transaminase (EC 2.6.1.9), encoded by WP_018024693.1.
- H2O + L-Histidinol phosphate -> L-Histidinol + Phosphate in the cytosol. Histidinol-phosphatase (EC 3.1.3.15), encoded by WP_026162098.1.
- H2O + L-Histidinol + 2 NAD+ -> 3 H+ + L-Histidine + 2 NADH in the cytosol. Histidinol dehydrogenase (EC 1.1.1.23), encoded by WP_026162332.1.